Protein pupylation in Promicromonospora sukumoe

Class: Protein modification. Proteins placed by automatic annotation (unreviewed entries).

Other members. Genes: pafA (FHX71_002620, A0A7W3PEA0)
